A KEGG organism pathway
Organism: Burkholderia anthina (Prokaryotes > Bacteria > Betaproteobacteria > Burkholderia)
Genes are placed on KEGG's reference pathway by orthology. The organism may not use every step.
Only part of this genome's gene assignments is listed here.

Reactions:
  D-Glucose 1-phosphate => dTDP-glucose. dTTP + D-Glucose 1-phosphate <=> Diphosphate + dTDP-glucose (R02328, EC 2.7.7.24). Catalysed by glucose-1-phosphate thymidylyltransferase: rfbA (JFN94_03660), rfbA (JFN94_04150).
  dTDP-glucose => dTDP-4-oxo-6-deoxy-D-glucose. dTDP-glucose <=> dTDP-4-oxo-6-deoxy-D-glucose + H2O (R06513, EC 4.2.1.46). Catalysed by dTDP-glucose 4,6-dehydratase: rfbB (JFN94_03665), rfbB (JFN94_04145).

Name of this pathway: Acarbose and validamycin biosynthesis - Burkholderia anthina
KEGG pathway bann00525
Class: Metabolism > Biosynthesis of other secondary metabolites
